AGORA2 Haemophilus pittmaniae HK 85: Transport, periplasmatic (part 1 of 2)
Organism: Haemophilus pittmaniae HK 85
250 reactions.
Reactions are grouped by the subsystem they have in other AGORA2 strains.

- meso-2,6-Diaminoheptanedioate [extracellular] <=> meso-2,6-Diaminoheptanedioate [periplasm]. meso-2,6-Diaminoheptanedioate diffusion extracellular to periplasm, no gene assigned.
- meso-2,6-Diaminoheptanedioate [periplasm] + ATP [cytoplasm] + H2O [cytoplasm] => meso-2,6-Diaminoheptanedioate [cytoplasm] + ADP [cytoplasm] + H+ [cytoplasm] + phosphate [cytoplasm]. M-diaminopimelic acid ABC transport, periplasmatic, no gene assigned.
- 5-Fluorouracil [extracellular] <=> 5-Fluorouracil [periplasm]. 5-Fluorouracil diffusion extracellular to periplasm, no gene assigned.
- 5-Fluorouracil [periplasm] <=> 5-Fluorouracil [cytoplasm]. 5-Fluorouracil transport via Faciliated Diffusion, periplasmatic, no gene assigned.
- 7-Aminoclonazepam [extracellular] <=> 7-Aminoclonazepam [periplasm]. 7-Aminoclonazepam diffusion extracellular to periplasm, no gene assigned.
- 7-Aminoclonazepam [periplasm] <=> 7-Aminoclonazepam [cytoplasm]. 7-Aminoclonazepam transport, reversible, hypothetical reaction, periplasmatic, no gene assigned.
- Acetaldehyde [extracellular] <=> Acetaldehyde [periplasm]. acetaldehyde diffusion extracellular to periplasm, no gene assigned.
- Acetaldehyde [periplasm] <=> Acetaldehyde [cytoplasm]. Acetaldehyde Reversible Transport, periplasmatic, no gene assigned.
- N-acetyl-D-glucosamine [extracellular] <=> N-acetyl-D-glucosamine [periplasm]. N-acetyl-D-glucosamine diffusion extracellular to periplasm, no gene assigned.
- N-acetyl-D-glucosamine [periplasm] + Phosphoenolpyruvate [cytoplasm] => N-acetyl-D-glucosamine 6-phosphate(2-) [cytoplasm] + Pyruvate [cytoplasm]. N-Acetyl-D-glucosamine transport via PEP:Pyr PTS, periplasmatic, no gene assigned.
- Acetate [extracellular] <=> Acetate [periplasm]. acetate diffusion extracellular to periplasm, no gene assigned.
- Acetate [periplasm] <=> Acetate [cytoplasm]. acetate transporter, periplasmatic, no gene assigned.
- Adenosine [extracellular] <=> Adenosine [periplasm]. Adenosine diffusion extracellular to periplasm, no gene assigned.
- Adenosine [periplasm] + H+ [periplasm] => Adenosine [cytoplasm] + H+ [cytoplasm]. adenosine transport in via proton symport, periplasmatic, no gene assigned.
- Adenosylcobalamin [extracellular] <=> Adenosylcobalamin [periplasm]. Adenosylcobalamin diffusion extracellular to periplasm, no gene assigned.
- Adenosylcobalamin [periplasm] + ATP [cytoplasm] + H2O [cytoplasm] => Adenosylcobalamin [cytoplasm] + ADP [cytoplasm] + H+ [cytoplasm] + phosphate [cytoplasm]. Adenosylcobalamin transport via ABC system, periplasmatic, no gene assigned.
- 2-Oxoglutarate [extracellular] <=> 2-Oxoglutarate [periplasm]. 2-Oxoglutarate diffusion extracellular to periplasm, no gene assigned.
- 2-Oxoglutarate [periplasm] + H+ [periplasm] <=> 2-Oxoglutarate [cytoplasm] + H+ [cytoplasm]. 2-oxoglutarate reversible transport via symport, periplasmatic, no gene assigned.
- L-alanyl-L-aspartate [extracellular] <=> L-alanyl-L-aspartate [periplasm]. L-alanyl-L-aspartate diffusion extracellular to periplasm, no gene assigned.
- L-alanyl-L-aspartate [periplasm] + ATP [cytoplasm] + H2O [cytoplasm] => ADP [cytoplasm] + L-alanyl-L-aspartate [cytoplasm] + H+ [cytoplasm] + phosphate [cytoplasm]. L-alanyl-L-aspartate transport via ABC system, periplasmatic, no gene assigned.
- L-alanyl-L-glutamine [extracellular] <=> L-alanyl-L-glutamine [periplasm]. L-alanyl-L-glutamine diffusion extracellular to periplasm, no gene assigned.
- L-alanyl-L-glutamine [periplasm] + ATP [cytoplasm] + H2O [cytoplasm] => ADP [cytoplasm] + L-alanyl-L-glutamine [cytoplasm] + H+ [cytoplasm] + phosphate [cytoplasm]. L-alanyl-L-glutamine transport via ABC system, periplasmatic, no gene assigned.
- L-alanyl-L-glutamate [extracellular] <=> L-alanyl-L-glutamate [periplasm]. L-alanyl-L-glutamate diffusion extracellular to periplasm, no gene assigned.
- L-alanyl-L-glutamate [periplasm] + ATP [cytoplasm] + H2O [cytoplasm] => ADP [cytoplasm] + L-alanyl-L-glutamate [cytoplasm] + H+ [cytoplasm] + phosphate [cytoplasm]. L-alanyl-L-glutamate transport via ABC system, periplasmatic, no gene assigned.
- L-alanylglycine [extracellular] <=> L-alanylglycine [periplasm]. L-alanylglycine diffusion extracellular to periplasm, no gene assigned.
- L-alanylglycine [periplasm] + ATP [cytoplasm] + H2O [cytoplasm] => ADP [cytoplasm] + L-alanylglycine [cytoplasm] + H+ [cytoplasm] + phosphate [cytoplasm]. L-alanylglycine transport via ABC system, periplasmatic, no gene assigned.
- L-alanyl-L-histidine [extracellular] <=> L-alanyl-L-histidine [periplasm]. L-alanyl-L-histidine diffusion extracellular to periplasm, no gene assigned.
- L-alanyl-L-histidine [periplasm] + ATP [cytoplasm] + H2O [cytoplasm] => ADP [cytoplasm] + L-alanyl-L-histidine [cytoplasm] + H+ [cytoplasm] + phosphate [cytoplasm]. L-alanyl-L-histidine transport via ABC system, periplasmatic, no gene assigned.
- L-alanyl-L-leucine [extracellular] <=> L-alanyl-L-leucine [periplasm]. L-alanyl-L-leucine diffusion extracellular to periplasm, no gene assigned.
- L-alanyl-L-leucine [periplasm] + ATP [cytoplasm] + H2O [cytoplasm] => ADP [cytoplasm] + L-alanyl-L-leucine [cytoplasm] + H+ [cytoplasm] + phosphate [cytoplasm]. L-alanyl-L-leucine transport via ABC system, periplasmatic, no gene assigned.
- L-alanyl-L-threonine [extracellular] <=> L-alanyl-L-threonine [periplasm]. L-alanyl-L-threonine diffusion extracellular to periplasm, no gene assigned.
- L-alanyl-L-threonine [periplasm] + ATP [cytoplasm] + H2O [cytoplasm] => ADP [cytoplasm] + L-alanyl-L-threonine [cytoplasm] + H+ [cytoplasm] + phosphate [cytoplasm]. L-alanyl-L-threonine transport via ABC system, periplasmatic, no gene assigned.
- L-alanine [extracellular] <=> L-alanine [periplasm]. L-alanine diffusion extracellular to periplasm, no gene assigned.
- L-alanine [periplasm] + H+ [periplasm] <=> L-alanine [cytoplasm] + H+ [cytoplasm]. L-Alanine Reversible Transport via Proton Symport, periplasmatic, no gene assigned.
- 7-Amino Nitrozepam [extracellular] <=> 7-Amino Nitrozepam [periplasm]. 7-Amino Nitrozepam diffusion extracellular to periplasm, no gene assigned.
- 7-Amino Nitrozepam [periplasm] <=> 7-Amino Nitrozepam [cytoplasm]. 7-Amino Nitrozepam transport, reversible, hypothetical reaction, periplasmatic, no gene assigned.
- D-Arabinose [extracellular] <=> D-Arabinose [periplasm]. D-Arabinose diffusion extracellular to periplasm, no gene assigned.
- D-Arabinose [periplasm] + H+ [periplasm] <=> D-Arabinose [cytoplasm] + H+ [cytoplasm]. D-Arabinose transport via proton symport, periplasmatic, no gene assigned.
- Arbutin [extracellular] <=> Arbutin [periplasm]. Arbutin diffusion extracellular to periplasm, no gene assigned.
- Arbutin [periplasm] + Phosphoenolpyruvate [cytoplasm] => Arbutin 6-phosphate [cytoplasm] + Pyruvate [cytoplasm]. arbutin transport via PEP:Pyr PTS, periplasmatic, no gene assigned.
- L-arginine [extracellular] <=> L-arginine [periplasm]. L-arginine diffusion extracellular to periplasm, no gene assigned.
- L-arginine [periplasm] + ATP [cytoplasm] + H2O [cytoplasm] => ADP [cytoplasm] + L-arginine [cytoplasm] + H+ [cytoplasm] + phosphate [cytoplasm]. L-arginine transport via ABC system, periplasmatic (EC 3.6.3.21), no gene assigned.
- L-arginine [periplasm] + Ornithine [cytoplasm] <=> L-arginine [cytoplasm] + Ornithine [periplasm]. Y+Lat2 Utilized Transport, periplasmatic, no gene assigned.
- Ornithine [extracellular] <=> Ornithine [periplasm]. Ornithine diffusion extracellular to periplasm, no gene assigned.
- L-aspartate [extracellular] <=> L-aspartate [periplasm]. L-aspartate diffusion extracellular to periplasm, no gene assigned.
- L-aspartate [periplasm] + 3 H+ [periplasm] => L-aspartate [cytoplasm] + 3 H+ [cytoplasm]. L-asparate transport via proton symport (3 H), periplasmatic, no gene assigned.
- calcium(2+) [extracellular] <=> calcium(2+) [periplasm]. calcium(2+) diffusion extracellular to periplasm (EC 3.6.3.8), no gene assigned.
- calcium(2+) [periplasm] + H+ [cytoplasm] => calcium(2+) [cytoplasm] + H+ [periplasm]. Calcium transport via proton antiport, irreversible, periplasmatic, no gene assigned.
- Cob(I)alamin [extracellular] <=> Cob(I)alamin [periplasm]. Cob(I)alamin diffusion extracellular to periplasm, no gene assigned.
- ATP [cytoplasm] + Cob(I)alamin [periplasm] + H2O [cytoplasm] => ADP [cytoplasm] + Cob(I)alamin [cytoplasm] + H+ [cytoplasm] + phosphate [cytoplasm]. Cob(1)alamin transport via ABC system, periplasmatic (EC 3.6.3.33), no gene assigned.
- Cob(II)alamin [extracellular] <=> Cob(II)alamin [periplasm]. Cob(II)alamin diffusion extracellular to periplasm, no gene assigned.
- ATP [cytoplasm] + Cob(II)alamin [periplasm] + H2O [cytoplasm] => ADP [cytoplasm] + Cob(II)alamin [cytoplasm] + H+ [cytoplasm] + phosphate [cytoplasm]. Cob(II)alamin transport via ABC system, periplasmatic, no gene assigned.
- L-cysteinylglycine [extracellular] <=> L-cysteinylglycine [periplasm]. L-cysteinylglycine diffusion extracellular to periplasm, no gene assigned.
- ATP [cytoplasm] + L-cysteinylglycine [periplasm] + H2O [cytoplasm] => ADP [cytoplasm] + L-cysteinylglycine [cytoplasm] + H+ [cytoplasm] + phosphate [cytoplasm]. L-cysteinylglycine transport via ABC system, periplasmatic, no gene assigned.
- Chloramphenicol [extracellular] <=> Chloramphenicol [periplasm]. Chloramphenicol diffusion extracellular to periplasm, no gene assigned.
- Chloramphenicol [periplasm] <=> Chloramphenicol [cytoplasm]. Chloramphenicol transport, reversible, hypothetical reaction, periplasmatic, no gene assigned.
- Citrate [extracellular] <=> Citrate [periplasm]. Citrate diffusion extracellular to periplasm, no gene assigned.
- ATP [cytoplasm] + 2 Citrate [periplasm] + Fe3+ [periplasm] + H2O [cytoplasm] => ADP [cytoplasm] + 2 Citrate [cytoplasm] + Fe3+ [cytoplasm] + H+ [cytoplasm] + phosphate [cytoplasm]. iron (III) dicitrate transport via ABC system, periplasmatic, no gene assigned.
- Chloride [extracellular] <=> Chloride [periplasm]. Chloride diffusion extracellular to periplasm, no gene assigned.
- Chloride [periplasm] <=> Chloride [cytoplasm]. Major Facilitator(MFS) TCDB:2.A.1.14.6, periplasmatic, no gene assigned.
- CO2 [extracellular] <=> CO2 [periplasm]. carbon dioxide diffusion extracellular to periplasm, no gene assigned.
- CO2 [periplasm] <=> CO2 [cytoplasm]. CO2 Transporter via Diffusion, periplasmatic, no gene assigned.
- Co2+ [extracellular] <=> Co2+ [periplasm]. Co2+ diffusion extracellular to periplasm, no gene assigned.
- Co2+ [cytoplasm] <=> Co2+ [periplasm]. cobalt transport in/out via permease (no H+), periplasmatic, no gene assigned.
- Cu2+ [extracellular] <=> Cu2+ [periplasm]. Cu2+ diffusion extracellular to periplasm, no gene assigned.
- ATP [cytoplasm] + Cu2+ [periplasm] + H2O [cytoplasm] => ADP [cytoplasm] + Cu2+ [cytoplasm] + H+ [cytoplasm] + phosphate [cytoplasm]. Copper transport via ABC system, periplasmatic, no gene assigned.
- Clonazepam [extracellular] <=> Clonazepam [periplasm]. Clonazepam diffusion extracellular to periplasm, no gene assigned.
- Clonazepam [periplasm] <=> Clonazepam [cytoplasm]. Clonazepam transport, reversible, hypothetical reaction, periplasmatic, no gene assigned.
- Gemcitabine [extracellular] <=> Gemcitabine [periplasm]. Gemcitabine diffusion extracellular to periplasm, no gene assigned.
- Gemcitabine + H2O + H+ => 2,2-Difluorodeoxyuridine + Ammonium in the periplasm. Cytidine Deaminase (Gemcitabine), periplasmatic, no gene assigned.
- 2,2-Difluorodeoxyuridine [extracellular] <=> 2,2-Difluorodeoxyuridine [periplasm]. 2,2-Difluorodeoxyuridine diffusion extracellular to periplasm, no gene assigned.
- Ethanol [extracellular] <=> Ethanol [periplasm]. ethanol diffusion extracellular to periplasm, no gene assigned.
- Ethanol [periplasm] + H+ [periplasm] <=> Ethanol [cytoplasm] + H+ [cytoplasm]. ethanol reversible transport via proton symport, periplasmatic, no gene assigned.
- 5-Fluorocytosine [extracellular] <=> 5-Fluorocytosine [periplasm]. 5-Fluorocytosine diffusion extracellular to periplasm, no gene assigned.
- 5-Fluorocytosine [periplasm] <=> 5-Fluorocytosine [cytoplasm]. 5-fluorocytosine transport via Faciliated Diffusion, periplasmatic, no gene assigned.
- Fe2+ [extracellular] <=> Fe2+ [periplasm]. Fe2+ diffusion extracellular to periplasm, no gene assigned.
- ATP [cytoplasm] + Fe2+ [periplasm] + H2O [cytoplasm] => ADP [cytoplasm] + Fe2+ [cytoplasm] + H+ [cytoplasm] + phosphate [cytoplasm]. iron (II) transport via ABC system, periplasmatic, no gene assigned.
- Fe3+ [extracellular] <=> Fe3+ [periplasm]. Fe3+ diffusion extracellular to periplasm, no gene assigned.
- ATP [cytoplasm] + Fe3+ [periplasm] + H2O [cytoplasm] => ADP [cytoplasm] + Fe3+ [cytoplasm] + H+ [cytoplasm] + phosphate [cytoplasm]. iron (III) transport via ABC system, periplasmatic (EC 3.6.3.30), no gene assigned.
- Ferrichrome [extracellular] <=> Ferrichrome [periplasm]. Ferrichrome diffusion extracellular to periplasm, no gene assigned.
- ATP [cytoplasm] + Ferrichrome [periplasm] + H2O [cytoplasm] => ADP [cytoplasm] + Ferrichrome [cytoplasm] + H+ [cytoplasm] + phosphate [cytoplasm]. Ferrichrome transport via ABC module, periplasmatic (EC 3.6.3.34), no gene assigned.
- Folate [extracellular] <=> Folate [periplasm]. Folate diffusion extracellular to periplasm, no gene assigned.
- Folate [periplasm] + H+ [periplasm] <=> Folate [cytoplasm] + H+ [cytoplasm]. FOLt, periplasmatic, no gene assigned.
- Formate [extracellular] <=> Formate [periplasm]. Formate diffusion extracellular to periplasm, no gene assigned.
- Formate [periplasm] + H+ [periplasm] <=> Formate [cytoplasm] + H+ [cytoplasm]. formate transport in via proton symport, periplasmatic, no gene assigned.
- D-Fructose [extracellular] <=> D-Fructose [periplasm]. D-Fructose diffusion extracellular to periplasm, no gene assigned.
- D-Fructose [periplasm] + Phosphoenolpyruvate [cytoplasm] => D-Fructose 1-phosphate [cytoplasm] + Pyruvate [cytoplasm]. D-fructose transport via PEP:Pyr PTS, periplasmatic, no gene assigned.
- Fumarate [extracellular] <=> Fumarate [periplasm]. Fumarate diffusion extracellular to periplasm, no gene assigned.
- Fumarate [periplasm] + H+ [periplasm] => Fumarate [cytoplasm] + H+ [cytoplasm]. fumarate irreversible transport via symport, periplasmatic, no gene assigned.
- galactitol [extracellular] <=> galactitol [periplasm]. galactitol diffusion extracellular to periplasm, no gene assigned.
- galactitol [periplasm] + Phosphoenolpyruvate [cytoplasm] => Galactitol 1-phosphate [cytoplasm] + Pyruvate [cytoplasm]. Galactitol transport via PEP:Pyr PTS, periplasmatic, no gene assigned.
- D-Galactose [extracellular] <=> D-Galactose [periplasm]. D-Galactose diffusion extracellular to periplasm, no gene assigned.
- ATP [cytoplasm] + D-Galactose [periplasm] + H2O [cytoplasm] => ADP [cytoplasm] + D-Galactose [cytoplasm] + H+ [cytoplasm] + phosphate [cytoplasm]. D-galactose transport via ABC system, periplasmatic (EC 3.6.3.17), no gene assigned.
- D-Galactose [periplasm] <=> D-Galactose [cytoplasm]. Galactose Transport (Uniport), periplasmatic, no gene assigned.
- D-Glucosamine [extracellular] <=> D-Glucosamine [periplasm]. D-Glucosamine diffusion extracellular to periplasm, no gene assigned.
- D-Glucosamine [periplasm] + Phosphoenolpyruvate [cytoplasm] => D-Glucosamine 6-phosphate [cytoplasm] + Pyruvate [cytoplasm]. D-glucosamine transport via PEP:Pyr PTS, periplasmatic, no gene assigned.
- D-glucose [extracellular] <=> D-glucose [periplasm]. D-glucose diffusion extracellular to periplasm, no gene assigned.
- ATP [cytoplasm] + D-glucose [periplasm] + H2O [cytoplasm] => ADP [cytoplasm] + D-glucose [cytoplasm] + H+ [cytoplasm] + phosphate [cytoplasm]. D-glucose transport via ABC system, periplasmatic (EC 3.6.3.17), no gene assigned.
- D-glucose [periplasm] + Phosphoenolpyruvate [cytoplasm] => D-Glucose 6-phosphate [cytoplasm] + Pyruvate [cytoplasm]. D-glucose transport via PEP:Pyr PTS, periplasmatic, no gene assigned.
- L-glutamate [extracellular] <=> L-glutamate [periplasm]. L-glutamate diffusion extracellular to periplasm, no gene assigned.
- L-glutamate [periplasm] + Sodium [periplasm] <=> L-glutamate [cytoplasm] + Sodium [cytoplasm]. Na+/glutamate symport (reversible), periplasmatic, no gene assigned.
- Glycyl-L-asparagine [extracellular] <=> Glycyl-L-asparagine [periplasm]. Glycyl-L-asparagine diffusion extracellular to periplasm, no gene assigned.
- ATP [cytoplasm] + Glycyl-L-asparagine [periplasm] + H2O [cytoplasm] => ADP [cytoplasm] + Glycyl-L-asparagine [cytoplasm] + H+ [cytoplasm] + phosphate [cytoplasm]. Glycyl-L-asparagine transport via ABC system, periplasmatic, no gene assigned.
- Glycyl-L-aspartate [extracellular] <=> Glycyl-L-aspartate [periplasm]. Glycyl-L-aspartate diffusion extracellular to periplasm, no gene assigned.
- ATP [cytoplasm] + Glycyl-L-aspartate [periplasm] + H2O [cytoplasm] => ADP [cytoplasm] + Glycyl-L-aspartate [cytoplasm] + H+ [cytoplasm] + phosphate [cytoplasm]. Glycyl-L-aspartate transport via ABC system, periplasmatic, no gene assigned.
- Glycerol 3-phosphate [extracellular] <=> Glycerol 3-phosphate [periplasm]. Glycerol 3-phosphate diffusion extracellular to periplasm, no gene assigned.
- Glycerol 3-phosphate [periplasm] + H+ [periplasm] => Glycerol 3-phosphate [cytoplasm] + H+ [cytoplasm]. glycerol-3-phosphate transport in via proton symport irreversible, periplasmatic, no gene assigned.
- Gly-Cys [extracellular] <=> Gly-Cys [periplasm]. Gly-Cys diffusion extracellular to periplasm, no gene assigned.
- ATP [cytoplasm] + Gly-Cys [periplasm] + H2O [cytoplasm] => ADP [cytoplasm] + Gly-Cys [cytoplasm] + H+ [cytoplasm] + phosphate [cytoplasm]. Gly-Cys ABC transporter, periplasmatic, no gene assigned.
- Glycerol [extracellular] <=> Glycerol [periplasm]. Glycerol diffusion extracellular to periplasm, no gene assigned.
- Glycerol [cytoplasm] <=> Glycerol [periplasm]. Glycerol Transport via Channel, periplasmatic, no gene assigned.
- Glycyl-L-glutamine [extracellular] <=> Glycyl-L-glutamine [periplasm]. Glycyl-L-glutamine diffusion extracellular to periplasm, no gene assigned.
- ATP [cytoplasm] + Glycyl-L-glutamine [periplasm] + H2O [cytoplasm] => ADP [cytoplasm] + Glycyl-L-glutamine [cytoplasm] + H+ [cytoplasm] + phosphate [cytoplasm]. Glycyl-L-glutamine transport via ABC system, periplasmatic, no gene assigned.
- Glycyl-L-glutamate [extracellular] <=> Glycyl-L-glutamate [periplasm]. Glycyl-L-glutamate diffusion extracellular to periplasm, no gene assigned.
- ATP [cytoplasm] + Glycyl-L-glutamate [periplasm] + H2O [cytoplasm] => ADP [cytoplasm] + Glycyl-L-glutamate [cytoplasm] + H+ [cytoplasm] + phosphate [cytoplasm]. Glycyl-L-glutamate transport via ABC system, periplasmatic, no gene assigned.
- Glycylleucine [extracellular] <=> Glycylleucine [periplasm]. Glycylleucine diffusion extracellular to periplasm, no gene assigned.
- Glycylleucine [periplasm] + H+ [periplasm] => Glycylleucine [cytoplasm] + H+ [cytoplasm]. Transport of Glycylleucine by the Apical Pept1 Amino Acid Transporters, periplasmatic, no gene assigned.
- Glycyl-L-methionine [extracellular] <=> Glycyl-L-methionine [periplasm]. Glycyl-L-methionine diffusion extracellular to periplasm, no gene assigned.
- ATP [cytoplasm] + Glycyl-L-methionine [periplasm] + H2O [cytoplasm] => ADP [cytoplasm] + Glycyl-L-methionine [cytoplasm] + H+ [cytoplasm] + phosphate [cytoplasm]. Glycyl-L-methionine transport via ABC system, periplasmatic, no gene assigned.
- Glycylphenylalanine [extracellular] <=> Glycylphenylalanine [periplasm]. Glycylphenylalanine diffusion extracellular to periplasm, no gene assigned.
- ATP [cytoplasm] + Glycylphenylalanine [periplasm] + H2O [cytoplasm] => ADP [cytoplasm] + Glycylphenylalanine [cytoplasm] + H+ [cytoplasm] + phosphate [cytoplasm]. Glycyl-L-phenylalanine transport via ABC system, periplasmatic, no gene assigned.
- Glycylproline [extracellular] <=> Glycylproline [periplasm]. Glycylproline diffusion extracellular to periplasm, no gene assigned.
- ATP [cytoplasm] + Glycylproline [periplasm] + H2O [cytoplasm] => ADP [cytoplasm] + Glycylproline [cytoplasm] + H+ [cytoplasm] + phosphate [cytoplasm]. Glycyl-L-proline transport via ABC system, periplasmatic, no gene assigned.